MapMan bin: Solute transport > carrier-mediated transport > APC superfamily > SulP family > sulfate transporter (SULTR)
Species: Calamus simplicifolius
Database: MapMan bin assignment (PLAZA 5.0)
Identifier: 24.2.3.1.1
Parent bin: Solute transport > carrier-mediated transport > APC superfamily > SulP family

Genes assigned to this bin (31):
CALSI_Maker00045340, CALSI_Maker00000806, CALSI_Maker00047230, CALSI_Maker00045354, CALSI_Maker00029423, CALSI_Maker00013184, CALSI_Maker00003977, CALSI_Maker00028660, CALSI_Maker00028771, CALSI_Maker00047082, CALSI_Maker00038733, CALSI_Maker00000797, CALSI_Maker00021875, CALSI_Maker00006428, CALSI_Maker00018752, CALSI_Maker00024764, CALSI_Maker00003984, CALSI_Maker00033570, CALSI_Maker00016872, CALSI_Maker00042407, CALSI_Maker00000808, CALSI_Maker00008821, CALSI_Maker00020721, CALSI_Maker00013178, CALSI_Maker00000796,
CALSI_Maker00004616, CALSI_Maker00002249, CALSI_Maker00000070, CALSI_Maker00021322, CALSI_Maker00034360, CALSI_Maker00033563
